A KEGG organism pathway
Organism: Sulfurovum lithotrophicum (Prokaryotes > Bacteria > Campylobacterota > Sulfurovum)
The steps and any description are KEGG's general ones. This genome's genes are matched to them by orthology.

[Reaction sequence 1]
1. Chorismate => 3-[(1-Carboxyvinyl)oxy]benzoate. Chorismate <=> 3-[(1-Carboxyvinyl)oxy]benzoate + H2O (R10666, EC 4.2.1.151). Catalysed by chorismate dehydratase: YH65_01075.
2. 3-[(1-Carboxyvinyl)oxy]benzoate => 6-Amino-6-deoxyfutalosine. S-Adenosyl-L-methionine + 3-[(1-Carboxyvinyl)oxy]benzoate + H2O <=> 6-Amino-6-deoxyfutalosine + L-Methionine + HCO3- (R10667, EC 2.5.1.120). Catalysed by aminodeoxyfutalosine synthase: YH65_08455.
3. 6-Amino-6-deoxyfutalosine => Dehypoxanthine futalosine. 6-Amino-6-deoxyfutalosine + H2O <=> Dehypoxanthine futalosine + Adenine (R10668, EC 3.2.2.30). Catalysed by adenosylhomocysteine/aminodeoxyfutalosine nucleosidase: YH65_03305.
4. Dehypoxanthine futalosine => Cyclic dehypoxanthine futalosine. Dehypoxanthine futalosine + S-Adenosyl-L-methionine <=> Cyclic dehypoxanthine futalosine + 5'-Deoxyadenosine + L-Methionine (R08588, EC 1.21.98.1). Catalysed by cyclic dehypoxanthinyl futalosine synthase: YH65_02485.
5. Cyclic dehypoxanthine futalosine => 1,4-Dihydroxy-6-naphthoate. Cyclic dehypoxanthine futalosine <=> 1,4-Dihydroxy-6-naphthoate + Glycerone (R08589, EC 4.1.99.29). Catalysed by 5,8-dihydroxy-2-naphthoate synthase: YH65_10265.

[Further reactions]
4-Hydroxybenzoate + all-trans-Polyprenyl diphosphate => 4-Hydroxy-3-polyprenylbenzoate. all-trans-Polyprenyl diphosphate + 4-Hydroxybenzoate <=> 4-Hydroxy-3-polyprenylbenzoate + Diphosphate (R05000, EC 2.5.1.39). Catalysed by 4-hydroxybenzoate polyprenyltransferase: YH65_00525.
2-Methoxy-6-all-trans-polyprenyl-1,4-benzoquinol => 5-Methoxy-2-methyl-3-(all-trans-polyprenyl)benzene-1,4-diol. S-Adenosyl-L-methionine + 2-Methoxy-6-all-trans-polyprenyl-1,4-benzoquinol <=> S-Adenosyl-L-homocysteine + 5-Methoxy-2-methyl-3-(all-trans-polyprenyl)benzene-1,4-diol (R09737, EC 2.1.1.201). Catalysed by demethylmenaquinone methyltransferase / 2-methoxy-6-polyprenyl-1,4-benzoquinol methylase: YH65_02160.
Demethylmenaquinol => Menaquinol. Demethylmenaquinol + S-Adenosyl-L-methionine <=> Menaquinol + S-Adenosyl-L-homocysteine (R09736, EC 2.1.1.163). Catalysed by demethylmenaquinone methyltransferase / 2-methoxy-6-polyprenyl-1,4-benzoquinol methylase: YH65_02160.
4-Hydroxy-3-polyprenylbenzoate => 2-Polyprenylphenol. 2-Polyprenylphenol + CO2 <=> 4-Hydroxy-3-polyprenylbenzoate (R04985, EC 4.1.1.98). Catalysed by 4-hydroxy-3-polyprenylbenzoate decarboxylase: YH65_07905; flavin prenyltransferase: YH65_06905.
6-Amino-6-deoxyfutalosine => Futalosine. 6-Amino-6-deoxyfutalosine + H2O <=> Futalosine + Ammonia (R10695, EC 3.5.4.40). Catalysed by aminodeoxyfutalosine deaminase: YH65_03960.
2-Polyprenyl-6-methoxy-1,4-benzoquinone + S-Adenosyl-L-methionine <=> 2-Polyprenyl-3-methyl-6-methoxy-1,4-benzoquinone + S-Adenosyl-L-homocysteine (R08774). Catalysed by demethylmenaquinone methyltransferase / 2-methoxy-6-polyprenyl-1,4-benzoquinol methylase: YH65_02160.

This pathway is Ubiquinone and other terpenoid-quinone biosynthesis - Sulfurovum lithotrophicum.
KEGG pathway slh00130
Class: Metabolism > Metabolism of cofactors and vitamins

[Modules complete in this genome]
Menaquinone biosynthesis, modified futalosine pathway (M00931)
